# Vesicle trafficking > Golgi-ER retrograde trafficking > vesicle tethering > DSL1 tethering complex > component MIP1

Organism: Asparagus officinalis
Source: MapMan bin assignment (PLAZA 5.0)

Genes assigned to this bin (1):
- evm.TU.AsparagusV1_05.3198.V1.1

Identifier: 22.2.3.2.2
Parent bin: Vesicle trafficking > Golgi-ER retrograde trafficking > vesicle tethering > DSL1 tethering complex
